Organism: Fusarium gaditjirri. Proteins placed by automatic annotation (unreviewed entries).

Sub-pathway: protein N(6)-(lipoyl)lysine from octanoyl-[acyl-carrier-protein]
Step 2 of 2: lipoyl synthase (EC 2.8.1.8). Genes: FGADI_5082 (A0A8H4WYQ8)
  [[Fe-S] cluster scaffold protein carrying a second [4Fe-4S](2+) cluster] + N(6)-octanoyl-L-lysyl-[protein] + 2 oxidized [2Fe-2S]-[ferredoxin] + 2 S-adenosyl-L-methionine + 4 H(+) = [[Fe-S] cluster scaffold protein] + N(6)-[(R)-dihydrolipoyl]-L-lysyl-[protein] + 4 Fe(3+) + 2 hydrogen sulfide + 2 5'-deoxyadenosine + 2 L-methionine + 2 reduced [2Fe-2S]-[ferredoxin] [RHEA:16585]

Pathway: protein lipoylation via endogenous pathway (protein modification) in Fusarium gaditjirri.
